Pathway: Peroxisome - Flagellimonas cixiensis
KEGG pathway fcx04146
Organism: Flagellimonas cixiensis (Prokaryotes > Bacteria > Bacteroidota > Flagellimonas)
The steps and any description are KEGG's general ones. This genome's genes are matched to them by orthology.
Only part of this genome's gene assignments is listed here.
Class: Cellular Processes > Transport and catabolism

Genes
ABT310_00550: long-chain fatty acid--CoA ligase [K01897; EC 6.2.1.3]
ABT310_13735: AMP-binding protein [K01897; EC 6.2.1.3]
